# Pyrimidine metabolism - Maribacter sp. HTCC2170
KEGG pathway fbc00240
Organism: Maribacter sp. HTCC2170 (Prokaryotes > Bacteria > Bacteroidota > Maribacter)
Projected from a reference pathway through KEGG orthologs, so not all of it need apply to this organism.
Class: Metabolism > Nucleotide metabolism

Pyrimidine ribonucleotide biosynthesis, UMP => UDP/UTP,CDP/CTP (module M00052, complete in this genome)
Step 1: UMP <=> UDP. ATP + UMP <=> ADP + UDP (R00158, EC 2.7.4.22). Catalysed by uridylate kinase: FB2170_03195.
Step 2: UDP <=> UTP. ATP + UDP <=> ADP + UTP (R00156, EC 2.7.4.6). Catalysed by nucleoside-diphosphate kinase: FB2170_09546.
Step 3: UTP => CTP. ATP + UTP + Ammonia <=> ADP + Orthophosphate + CTP (R00571, EC 6.3.4.2). Catalysed by CTP synthase: FB2170_15841. Alternatively: ATP + UTP + L-Glutamine + H2O <=> ADP + Orthophosphate + CTP + L-Glutamate (R00573, EC 6.3.4.2). Catalysed by CTP synthase: FB2170_15841.
Step 4: CTP <=> CDP. ATP + CDP <=> ADP + CTP (R00570, EC 2.7.4.6). Catalysed by nucleoside-diphosphate kinase: FB2170_09546.

Deoxyribonucleotide biosynthesis, ADP/GDP/CDP/UDP => dATP/dGTP/dCTP/dUTP (module M00053, complete in this genome)
Step 1: ADP => dADP. dADP + Thioredoxin disulfide + H2O <=> Thioredoxin + ADP (R02017, EC 1.17.4.1). Catalysed by ribonucleoside-diphosphate reductase alpha chain: FB2170_05000, FB2170_06770; ribonucleoside-diphosphate reductase beta chain: FB2170_05005.
Step 2: dADP => dATP. ATP + dADP <=> ADP + dATP (R01137, EC 2.7.4.6). Catalysed by nucleoside-diphosphate kinase: FB2170_09546.
Step 3: New starting compound: GDP => dGDP. dGDP + Thioredoxin disulfide + H2O <=> GDP + Thioredoxin (R02019, EC 1.17.4.1). Catalysed by ribonucleoside-diphosphate reductase alpha chain: FB2170_05000, FB2170_06770; ribonucleoside-diphosphate reductase beta chain: FB2170_05005.
Step 4: dGDP => dGTP. ATP + dGDP <=> ADP + dGTP (R01857, EC 2.7.4.6). Catalysed by nucleoside-diphosphate kinase: FB2170_09546.
Step 5: New starting compound: CDP => dCDP. dCDP + Thioredoxin disulfide + H2O <=> Thioredoxin + CDP (R02024, EC 1.17.4.1). Catalysed by ribonucleoside-diphosphate reductase alpha chain: FB2170_05000, FB2170_06770; ribonucleoside-diphosphate reductase beta chain: FB2170_05005.
Step 6: dCDP <=> dCTP. ATP + dCDP <=> ADP + dCTP (R02326, EC 2.7.4.6). Catalysed by nucleoside-diphosphate kinase: FB2170_09546.
Step 7: New starting compound: UDP => dUDP. dUDP + Thioredoxin disulfide + H2O <=> Thioredoxin + UDP (R02018, EC 1.17.4.1). Catalysed by ribonucleoside-diphosphate reductase alpha chain: FB2170_05000, FB2170_06770; ribonucleoside-diphosphate reductase beta chain: FB2170_05005.
Step 8: dUDP <=> dUTP. ATP + dUDP <=> ADP + dUTP (R02331, EC 2.7.4.6). Catalysed by nucleoside-diphosphate kinase: FB2170_09546.

De novo pyrimidine biosynthesis, glutamine (+ PRPP) => UMP (module M00051, partly present)
Step 1: L-Glutamine => Carbamoyl phosphate. 2 ATP + L-Glutamine + HCO3- + H2O <=> 2 ADP + Orthophosphate + L-Glutamate + Carbamoyl phosphate (R00575, EC 6.3.5.5). Catalysed by carbamoyl-phosphate synthase large subunit: FB2170_13823; carbamoyl-phosphate synthase small subunit: FB2170_02380.
Step 2: Carbamoyl phosphate => N-Carbamoyl-L-aspartate. Carbamoyl phosphate + L-Aspartate <=> Orthophosphate + N-Carbamoyl-L-aspartate (R01397, EC 2.1.3.2). Catalysed by aspartate carbamoyltransferase catalytic subunit: FB2170_15238.
Step 3: N-Carbamoyl-L-aspartate <=> (S)-Dihydroorotate. (S)-Dihydroorotate + H2O <=> N-Carbamoyl-L-aspartate (R01993, EC 3.5.2.3). Catalysed by dihydroorotase: FB2170_04535, FB2170_07759, FB2170_12621.
Step 4: (S)-Dihydroorotate <=> Orotate. (S)-Dihydroorotate + Quinone <=> Orotate + Hydroquinone (R01868, EC 1.3.5.2). Catalysed by dihydroorotate dehydrogenase: FB2170_00995.
Step 5: Orotate + 5-Phospho-alpha-D-ribose 1-diphosphate <=> Orotidine 5'-phosphate. Orotidine 5'-phosphate + Diphosphate <=> Orotate + 5-Phospho-alpha-D-ribose 1-diphosphate (R01870, EC 2.4.2.10). Catalysed by orotate phosphoribosyltransferase: FB2170_16386.
Step 6: Orotidine 5'-phosphate => UMP. Orotidine 5'-phosphate <=> UMP + CO2 (R00965, EC 4.1.1.23). Catalysed by orotidine-5'-phosphate decarboxylase: FB2170_01282.

Pyrimidine deoxyribonucleotide biosynthesis, UDP => dTTP (module M00938, partly present)
Step 1: UDP => dUDP. Reaction R02018 (FB2170_05000, FB2170_06770, FB2170_05005), as in step 7 of module M00053.
Step 2: dUDP <=> dUTP. Reaction R02331 (FB2170_09546), as in step 8 of module M00053.
Step 3: dUTP => dUMP. Reaction R02100. No gene is listed for this step.
Step 4: dUMP => dTMP. dUMP + 5,10-Methylenetetrahydrofolate <=> Dihydrofolate + dTMP (R02101, EC 2.1.1.45). Catalysed by thymidylate synthase: FB2170_17276.
Step 5: dTMP => dTDP. Reaction R02094. No gene is listed for this step.
Step 6: dTDP <=> dTTP. ATP + dTDP <=> ADP + dTTP (R02093, EC 2.7.4.6). Catalysed by nucleoside-diphosphate kinase: FB2170_09546.

Further reactions
3-Oxopropanoate => 3-Hydroxypropanoate. 3-Hydroxypropanoate + NADP+ <=> 3-Oxopropanoate + NADPH + H+ (R09289, EC 1.1.1.-). Catalysed by 3-hydroxy acid dehydrogenase / malonic semialdehyde reductase: FB2170_06730.
Uracil => UMP. UMP + Diphosphate <=> Uracil + 5-Phospho-alpha-D-ribose 1-diphosphate (R00966, EC 2.4.2.9). Catalysed by uracil phosphoribosyltransferase: FB2170_14863; pyrimidine operon attenuation protein / uracil phosphoribosyltransferase: FB2170_00090, FB2170_15243.
UMP => Uridine. UMP + H2O <=> Uridine + Orthophosphate (R00963, EC 3.1.3.5). Catalysed by 5'-nucleotidase: FB2170_13406; 5'/3'-nucleotidase: FB2170_08489.
Uridine => UMP. ATP + Uridine <=> ADP + UMP (R00964, EC 2.7.1.48). Catalysed by uridine kinase: FB2170_09646.
Uridine => UMP. UTP + Uridine <=> UDP + UMP (R00967). Catalysed by uridine kinase: FB2170_09646.
Uridine => UMP. GTP + Uridine <=> GDP + UMP (R00968, EC 2.7.1.48). Catalysed by uridine kinase: FB2170_09646.
Uridine => UMP. ITP + Uridine <=> IDP + UMP (R00970). Catalysed by uridine kinase: FB2170_09646.
Uridine <=> Uracil. Uridine + Orthophosphate <=> Uracil + alpha-D-Ribose 1-phosphate (R01876, EC 2.4.2.3). Catalysed by uridine phosphorylase: FB2170_11901.
Uridine => UMP. dGTP + Uridine <=> dGDP + UMP (R01880). Catalysed by uridine kinase: FB2170_09646.
Uridine => UMP. dTTP + Uridine <=> dTDP + UMP (R02097). Catalysed by uridine kinase: FB2170_09646.
Uridine => UMP. dCTP + Uridine <=> dCDP + UMP (R02327). Catalysed by uridine kinase: FB2170_09646.
Uridine => UMP. dUTP + Uridine <=> dUDP + UMP (R02332). Catalysed by uridine kinase: FB2170_09646.
dUMP => Deoxyuridine. dUMP + H2O <=> Deoxyuridine + Orthophosphate (R02102, EC 3.1.3.5). Catalysed by 5'-nucleotidase: FB2170_13406; 5'/3'-nucleotidase: FB2170_08489.
Deoxyuridine => dUMP. ATP + Deoxyuridine <=> ADP + dUMP (R02099, EC 2.7.1.21). Catalysed by thymidine kinase: FB2170_06340.
Deoxyuridine <=> Uracil. Deoxyuridine + Orthophosphate <=> Uracil + 2-Deoxy-D-ribose 1-phosphate (R02484, EC 2.4.2.3). Catalysed by uridine phosphorylase: FB2170_11901.
dTMP => Thymidine. dTMP + H2O <=> Thymidine + Orthophosphate (R01569, EC 3.1.3.5). Catalysed by 5'-nucleotidase: FB2170_13406; 5'/3'-nucleotidase: FB2170_08489.
Thymidine => dTMP. ATP + Thymidine <=> ADP + dTMP (R01567, EC 2.7.1.21). Catalysed by thymidine kinase: FB2170_06340.
dTTP => dTMP. dTTP + H2O <=> dTMP + Diphosphate (R11323, EC 3.6.1.-). Catalysed by nucleoside triphosphate pyrophosphatase: FB2170_10504.
UTP => UMP. UTP + H2O <=> UMP + Diphosphate (R00662, EC 3.6.1.-). Catalysed by nucleoside triphosphate pyrophosphatase: FB2170_10504.
CTP => CMP. CTP + H2O <=> CMP + Diphosphate (R00515, EC 3.6.1.-). Catalysed by nucleoside triphosphate pyrophosphatase: FB2170_10504.
Cytidine => CMP. ATP + Cytidine <=> ADP + CMP (R00513, EC 2.7.1.48). Catalysed by uridine kinase: FB2170_09646.
CMP => Cytidine. CMP + H2O <=> Cytidine + Orthophosphate (R00511, EC 3.1.3.5). Catalysed by 5'-nucleotidase: FB2170_13406; 5'/3'-nucleotidase: FB2170_08489.
Cytidine => CMP. UTP + Cytidine <=> UDP + CMP (R00516). Catalysed by uridine kinase: FB2170_09646.
CMP <=> CDP. ATP + CMP <=> ADP + CDP (R00512, EC 2.7.4.25). Catalysed by CMP/dCMP kinase: FB2170_15298.
dCMP => dUMP. dCMP + H2O <=> dUMP + Ammonia (R01663, EC 3.5.4.12). Catalysed by dCMP deaminase: FB2170_05050.
dCMP => Deoxycytidine. dCMP + H2O <=> Deoxycytidine + Orthophosphate (R01664, EC 3.1.3.5). Catalysed by 5'-nucleotidase: FB2170_13406; 5'/3'-nucleotidase: FB2170_08489.
Deoxycytidine => dCMP. ATP + Deoxycytidine <=> ADP + dCMP (R01666, EC 2.7.1.74). Catalysed by deoxyadenosine/deoxycytidine kinase: FB2170_17221.
dCMP <=> dCDP. ATP + dCMP <=> ADP + dCDP (R01665, EC 2.7.4.25). Catalysed by CMP/dCMP kinase: FB2170_15298.
2'-Deoxy-5-hydroxymethylcytidine-5'-diphosphate => 2'-Deoxy-5-hydroxymethylcytidine-5'-triphosphate. 2'-Deoxy-5-hydroxymethylcytidine-5'-diphosphate + ATP <=> 2'-Deoxy-5-hydroxymethylcytidine-5'-triphosphate + ADP (R00139, EC 2.7.4.6). Catalysed by nucleoside-diphosphate kinase: FB2170_09546.
Deoxycytidine => Deoxyuridine. Deoxycytidine + H2O <=> Deoxyuridine + Ammonia (R02485, EC 3.5.4.5). Catalysed by cytidine deaminase: FB2170_17371.
Cytidine => CMP. GTP + Cytidine <=> GDP + CMP (R00517, EC 2.7.1.48). Catalysed by uridine kinase: FB2170_09646.
Cytidine => CMP. dATP + Cytidine <=> dADP + CMP (R01548). Catalysed by uridine kinase: FB2170_09646.
Cytidine => Uridine. Cytidine + H2O <=> Uridine + Ammonia (R01878, EC 3.5.4.5). Catalysed by cytidine deaminase: FB2170_17371.
Cytidine => CMP. dGTP + Cytidine <=> dGDP + CMP (R02091). Catalysed by uridine kinase: FB2170_09646.
Cytidine => CMP. dCTP + Cytidine <=> dCDP + CMP (R02371). Catalysed by uridine kinase: FB2170_09646.
Cytidine => CMP. dUTP + Cytidine <=> dUDP + CMP (R02372). Catalysed by uridine kinase: FB2170_09646.
3'-UMP => Uridine. 3'-UMP + H2O <=> Uridine + Orthophosphate (R01877, EC 3.1.3.6). Catalysed by 5'/3'-nucleotidase: FB2170_08489.
3'-CMP => Cytidine. 3'-CMP + H2O <=> Cytidine + Orthophosphate (R02370, EC 3.1.3.6). Catalysed by 5'/3'-nucleotidase: FB2170_08489.

Compounds on the reference map, across all species
UDP; DNA; RNA; CMP; CTP; L-Glutamine; UTP; Urea; beta-Alanine; UMP; Uracil; CDP; 5-Phospho-alpha-D-ribose 1-diphosphate; Carbamoyl phosphate; Thymine; Thymidine; 3-Oxopropanoate; dCMP; Orotate; Uridine; (S)-Dihydroorotate; dTDP; dTMP; dUMP; Cytosine; Malonate; 5,6-Dihydrouracil; N-Carbamoyl-L-aspartate; dCTP; dTTP; dUTP; Cytidine; Deoxyuridine; 2-Deoxy-D-ribose 1-phosphate; dCDP; Barbiturate; Deoxycytidine; 3',5'-Cyclic CMP; 3-Hydroxypropanoate; Orotidine 5'-phosphate; Pseudouridine 5'-phosphate; (R)-3-Amino-2-methylpropanoate; dUDP; 3'-UMP; Carbamate; Pseudouridine; Methylmalonate; 2',3'-Cyclic CMP; 2',3'-Cyclic UMP; 5-Methylcytosine; 3-Ureidopropionate; 5-Hydroxymethyldeoxycytidylate; 5-Methylbarbiturate; 3'-CMP; P1,P4-Bis(5'-uridyl) tetraphosphate; 2'-Deoxy-5-hydroxymethylcytidine-5'-diphosphate; 2'-Deoxy-5-hydroxymethylcytidine-5'-triphosphate; 3-Oxo-3-ureidopropanoate; (Z)-3-Ureidoacrylate peracid; (Z)-3-Peroxyaminoacrylate; Aminoacrylate; Ureidoacrylate; 3-Oxo-3-ureidoisobutyrate; (R)-5,6-Dihydrothymine; (R)-3-Ureidoisobutyrate; 3',5'-Cyclic UMP

Modules complete in this genome
Pyrimidine ribonucleotide biosynthesis, UMP => UDP/UTP,CDP/CTP (M00052)
Deoxyribonucleotide biosynthesis, ADP/GDP/CDP/UDP => dATP/dGTP/dCTP/dUTP (M00053)

Related pathways
Pentose phosphate pathway; Arginine biosynthesis; Alanine, aspartate and glutamate metabolism; Valine, leucine and isoleucine degradation; beta-Alanine metabolism
